MapMan bin: Coenzyme metabolism > tetrapyrrol biosynthesis > uroporphyrinogen III formation
Species: Aquilegia oxysepala
Database: MapMan bin assignment (PLAZA 5.0)
Identifier: 7.12.2
Parent bin: Coenzyme metabolism > tetrapyrrol biosynthesis
Child terms with annotated genes: Coenzyme metabolism > tetrapyrrol biosynthesis > uroporphyrinogen III formation > porphobilinogen synthase (2); Coenzyme metabolism > tetrapyrrol biosynthesis > uroporphyrinogen III formation > porphobilinogen deaminase (1); Coenzyme metabolism > tetrapyrrol biosynthesis > uroporphyrinogen III formation > uroporphyrinogen III synthase (1)

Coenzyme metabolism > tetrapyrrol biosynthesis > uroporphyrinogen III formation > porphobilinogen synthase (2):
Aqoxy6G02874, Aqoxy3G03785

Coenzyme metabolism > tetrapyrrol biosynthesis > uroporphyrinogen III formation > porphobilinogen deaminase (1):
Aqoxy6G00207

Coenzyme metabolism > tetrapyrrol biosynthesis > uroporphyrinogen III formation > uroporphyrinogen III synthase (1):
Aqoxy6G01386
